Glycine and Serine Metabolism in Acidaminococcus timonensis Marseille P2764
Subsystem of EMBL GEMs Acidaminococcus timonensis Marseille P2764, a genome-scale metabolic model of Acidaminococcus timonensis Marseille P2764. It holds 7 reactions and 12 genes.
The model file names no subsystems; reactions are grouped by the subsystem or pathway that their identifiers have in BiGG, VMH, KEGG or MetaCyc, so a group may be only a fragment of its pathway.

1. Glycerate kinase, EC 2.7.1.31
   ATP + (R)-Glycerate -> D-Glycerate 2-phosphate + ADP + H+  (cytosol)
   Genes: BQ5462_RS04490 [WP_071142232_1]

2. Phosphoglycerate dehydrogenase, EC 1.1.1.95
   3-Phospho-D-glycerate + NAD+ -> 3-Phosphohydroxypyruvate + H+ + NADH  (cytosol)
   Genes: BQ5462_RS01430 [WP_071141665_1] or BQ5462_RS01455 [WP_071141670_1] or serA [WP_071142069_1]

3. Phosphoserine transaminase, EC 2.6.1.52
   3-Phosphohydroxypyruvate + L-Glutamate -> 2-Oxoglutarate + O-Phospho-L-serine  (cytosol)
   Genes: serC [WP_083378048_1]

4. Phosphoserine phosphatase (L-serine), EC 3.1.3.3
   H2O + O-Phospho-L-serine -> Phosphate + L-Serine  (cytosol)
   Genes: BQ5462_RS05995 [WP_071142475_1]

5. Glycine hydroxymethyltransferase, reversible, EC 2.1.2.1
   L-Serine + 5,6,7,8-Tetrahydrofolate <-> Glycine + H2O + 5,10-Methylenetetrahydrofolate  (cytosol)
   Genes: glyA [WP_071143217_1]

6. L-serine deaminase, EC 4.3.1.19
   L-Serine -> Ammonium + Pyruvate  (cytosol)
   Genes: BQ5462_RS01610 [WP_071141698_1] or ilvA [WP_071143077_1] or (sdaAB [WP_071143225_1] and sdaAA [WP_071143226_1])

7. D-serine deaminase, EC 4.3.1.18
   D-Serine -> Ammonium + Pyruvate  (cytosol)
   Genes: dsdA [WP_071141686_1]

Genes: glyA, BQ5462_RS04490, BQ5462_RS01430, BQ5462_RS01455, serA, serC, BQ5462_RS05995, dsdA, BQ5462_RS01610, ilvA, sdaAB, sdaAA